L-methionine biosynthesis via de novo pathway in Pustulibacterium marinum

Class: Amino-acid biosynthesis. Proteins placed by automatic annotation (unreviewed entries).

Sub-pathway: L-homocysteine from O-succinyl-L-homoserine
Step 1 of 1. Genes: metZ (SAMN05216480_105132, A0A1I7GNZ6)
  O-succinyl-L-homoserine + hydrogen sulfide = L-homocysteine + succinate [RHEA:27826]

Sub-pathway: L-homoserine from L-aspartate
Step 1 of 3: aspartate kinase (EC 2.7.2.4). Genes: SAMN05216480_11367 (A0A1I7I757)
  L-aspartate + ATP = 4-phospho-L-aspartate + ADP [RHEA:23776]
Step 1 of 3: aspartate kinase (EC 2.7.2.4); homoserine dehydrogenase (EC 1.1.1.3). Genes: SAMN05216480_10371 (A0A1I7G1T7), SAMN05216480_105133 (A0A1I7GPA4)
  L-aspartate + ATP = 4-phospho-L-aspartate + ADP [RHEA:23776]
  L-homoserine + NAD(+) = L-aspartate 4-semialdehyde + NADH + H(+) [RHEA:15757]
  L-homoserine + NADP(+) = L-aspartate 4-semialdehyde + NADPH + H(+) [RHEA:15761]
Step 2 of 3: aspartate-semialdehyde dehydrogenase (EC 1.2.1.11). Genes: asd (SAMN05216480_101241, A0A1I7EUP9)
  L-aspartate 4-semialdehyde + phosphate + NADP(+) = 4-phospho-L-aspartate + NADPH + H(+) [RHEA:24284]

Sub-pathway: L-methionine from L-homocysteine (MetH route)
Step 1 of 1: methionine synthase (EC 2.1.1.13). Genes: SAMN05216480_105123 (A0A1I7GPD1)
  (6S)-5-methyl-5,6,7,8-tetrahydrofolate + L-homocysteine = (6S)-5,6,7,8-tetrahydrofolate + L-methionine [RHEA:11172]
